MapMan bin: Cytoskeleton organisation > microfilament network > actin polymerisation > SCAR/WAVE ARP2/3-activating complex > component NAP1
Species: Glycine max
Database: MapMan bin assignment (MapMan store resource 533)
Identifier: 20.2.2.2.2
Parent bin: Cytoskeleton organisation > microfilament network > actin polymerisation > SCAR/WAVE ARP2/3-activating complex

Genes assigned to this bin (2):
- glyma.07g221000
- LOC100780997 (protein NAP1)
